# Monobactam biosynthesis - Gardnerella swidsinskii
KEGG pathway gsw00261
Organism: Gardnerella swidsinskii (Prokaryotes > Bacteria > Actinomycetota > Gardnerella)
Genes are placed on KEGG's reference pathway by orthology. The organism may not use every step.
Class: Metabolism > Biosynthesis of other secondary metabolites

## Reactions
  L-Aspartate => 4-Phospho-L-aspartate. ATP + L-Aspartate <=> ADP + 4-Phospho-L-aspartate (R00480, EC 2.7.2.4). Catalysed by aspartate kinase: K9E37_03740.

## Other genes on the map
  K9E37_03750: aspartate-semialdehyde dehydrogenase [K00133; EC 1.2.1.11]
